Transport, extracellular in Leptolyngbya valderiana BDU 20041
Subsystem of EMBL GEMs Leptolyngbya valderiana BDU 20041, a genome-scale metabolic model of Leptolyngbya valderiana BDU 20041. It holds 31 reactions and 24 genes.
The model file names no subsystems; reactions are grouped by the subsystem or pathway that their identifiers have in BiGG, VMH, KEGG or MetaCyc, so a group may be only a fragment of its pathway.

1. Acetaldehyde reversible transport (ACALDt)
   Acetaldehyde [extracellular space] <=> Acetaldehyde [cytosol]
   Genes: none (spontaneous)

2. N-acetylneuraminate proton symport (ACNAMt2)
   N-Acetylneuraminate [extracellular space] + H+ [extracellular space] => N-Acetylneuraminate [cytosol] + H+ [cytosol]
   Genes: WP_063718376.1

3. 2 oxoglutarate reversible transport via symport (AKGt2r)
   2-Oxoglutarate [extracellular space] + H+ [extracellular space] <=> 2-Oxoglutarate [cytosol] + H+ [cytosol]
   Genes: WP_082901719.1

4. L alanine reversible transport via proton symport (ALAt2r)
   L-Alanine [extracellular space] + H+ [extracellular space] <=> L-Alanine [cytosol] + H+ [cytosol]
   Genes: WP_063715403.1 or WP_063717494.1 or WP_063717568.1

5. Alanine-Sodium symporter (ALAt4)
   L-Alanine [extracellular space] + Sodium [extracellular space] => L-Alanine [cytosol] + Sodium [cytosol]
   Genes: WP_063715403.1

6. L arganine reversible transport via proton symport (ARGt2r)
   L-Arginine [extracellular space] + H+ [extracellular space] => L-Arginine [cytosol] + H+ [cytosol]
   Genes: WP_063718119.1

7. Choline transport via proton symport (CHLt2)
   Choline [extracellular space] + H+ [extracellular space] <=> Choline [cytosol] + H+ [cytosol]
   Genes: WP_063716635.1

8. CO2 transporter via diffusion (CO2t)
   CO2 [extracellular space] <=> CO2 [cytosol]
   Genes: none (spontaneous)

9. Deoxycytidine transport in via proton symport (DCYTt2)
   Deoxycytidine [extracellular space] + H+ [extracellular space] => Deoxycytidine [cytosol] + H+ [cytosol]
   Genes: WP_063714815.1

10. D glucosamine 6 phosphate reversible uniport (GAM6Pt)
   D-Glucosamine 6-phosphate [extracellular space] <=> D-Glucosamine 6-phosphate [cytosol]

11. Glycine reversible transport via proton symport (GLYt2r)
   Glycine [extracellular space] + H+ [extracellular space] <=> Glycine [cytosol] + H+ [cytosol]
   Genes: WP_063715403.1

12. Guanine reversible transport via proton symport (GUAt2r)
   Guanine [extracellular space] + H+ [extracellular space] => Guanine [cytosol] + H+ [cytosol]
   Genes: WP_063717135.1

13. H2O transport via diffusion (H2Ot)
   H2O [extracellular space] <=> H2O [cytosol]
   Genes: none (spontaneous)

14. H2St
   Hydrogen sulfide [extracellular space] <=> Hydrogen sulfide [cytosol]
   Genes: none (spontaneous)

15. Hypoxanthine reversible transport via proton symport (HXANt2r)
   H+ [extracellular space] + Hypoxanthine [extracellular space] => H+ [cytosol] + Hypoxanthine [cytosol]
   Genes: WP_063717135.1

16. Hypoxanthine transport (HYXNt)
   Hypoxanthine [extracellular space] <=> Hypoxanthine [cytosol]

17. Potassium reversible transport  via proton symport (Kt2r)
   H+ [extracellular space] + Potassium [extracellular space] => H+ [cytosol] + Potassium [cytosol]
   Genes: WP_063715315.1

18. Melibiose transport in via symport (MELIBt2)
   H+ [extracellular space] + Melibiose [extracellular space] => H+ [cytosol] + Melibiose [cytosol]
   Genes: WP_063715659.1

19. Sodium proton antiporter  HNA is 11 (NAt3_1)
   Sodium [cytosol] + H+ [extracellular space] => H+ [cytosol] + Sodium [extracellular space]
   Genes: WP_063714544.1 or WP_063714545.1 or WP_063714546.1 or WP_063714547.1 or WP_063718326.1 or WP_082901173.1 or WP_082901174.1 or WP_082901179.1

20. Ammonia reversible transport (NH4t)
   Ammonium [extracellular space] <=> Ammonium [cytosol]
   Genes: WP_063716848.1 (can also be spontaneous)

21. O2 transport  diffusion (O2t)
   O2 [extracellular space] <=> O2 [cytosol]
   Genes: none (spontaneous)

22. Ornithine transport via diffusion (ORNt)
   Ornithine [extracellular space] <=> Ornithine [cytosol]

23. Pantothenate sodium symporter (PNTOt4)
   Sodium [extracellular space] + (R)-Pantothenate [extracellular space] <=> Sodium [cytosol] + (R)-Pantothenate [cytosol]
   Genes: WP_082901355.1

24. L proline reversible transport via proton symport (PROt2r)
   H+ [extracellular space] + L-Proline [extracellular space] <=> H+ [cytosol] + L-Proline [cytosol]
   Genes: WP_063714967.1 or WP_063719063.1

25. Na+/Proline-L symporter (PROt4)
   Sodium [extracellular space] + L-Proline [extracellular space] => Sodium [cytosol] + L-Proline [cytosol]
   Genes: WP_063719063.1

26. SO4t4 2 (SO4t4_2)
   2 Sodium [extracellular space] + Sulfate [extracellular space] => 2 Sodium [cytosol] + Sulfate [cytosol]
   Genes: WP_063715608.1

27. Spermidine transport out via proton antiport (SPMDt3)
   Spermidine [cytosol] + H+ [extracellular space] => H+ [cytosol] + Spermidine [extracellular space]

28. Succinate transport via proton symport (SUCCt2r)
   H+ [extracellular space] + Succinate [extracellular space] <=> H+ [cytosol] + Succinate [cytosol]
   Genes: WP_082901719.1

29. Urea transport via facilitate diffusion (UREAt)
   Urea [extracellular space] <=> Urea [cytosol]

30. Uridine transport in via proton symport (URIt2)
   H+ [extracellular space] + Uridine [extracellular space] => H+ [cytosol] + Uridine [cytosol]
   Genes: WP_063714815.1

31. Xanthosine transport in via proton symport (XTSNt2)
   H+ [extracellular space] + Xanthosine [extracellular space] <=> H+ [cytosol] + Xanthosine [cytosol]